sucrose degradation III (sucrose invertase)

Organism: Zea mays M162W
Source: MaizeGDB_E2P2_M162W E2P2 pathway table (computationally predicted pathway/genome database)

Identifier: PWY-621
Synonyms: sucrose mobilization
Pathway class: Sucrose Degradation
Part of: superpathway of sucrose and starch metabolism I (non-photosynthetic tissue)
Evidence in the reference record: computational

Summary (from the reference record of this pathway):
In plants, sucrose is cleaved by either invertase or sucrose synthase. Invertase activity is found in the cytoplasm, vacuole, and apoplast, whereas sucrose cleavage by sucrose synthase is only found in the cytoplasm. Hexoses derived from sucrose degradation are used to meet the energy and substrate requirements for plant growth or are used in the synthesis of fructans, starch, and cellulose.

Reaction steps:
1. sucrose + H2O => β-D-fructofuranose + D-glucopyranose (EC 3.2.1.26, 3.2.1.48; 3.2.1.48-RXN)
   enzyme: beta-fructofuranosidase, encoded by Zm00033ab016020, Zm00033ab070460, Zm00033ab070490, Zm00033ab079060, Zm00033ab087890, Zm00033ab096560, Zm00033ab137970, Zm00033ab147830, Zm00033ab191580, Zm00033ab192260, Zm00033ab201150, Zm00033ab213260, Zm00033ab222300, Zm00033ab242700, Zm00033ab244000, Zm00033ab257140, Zm00033ab257600, Zm00033ab360780, Zm00033ab360840, Zm00033ab447050, Zm00033ab447060, Zm00033ab452480
2. D-glucopyranose + ATP => D-glucopyranose 6-phosphate + ADP + H+ (EC 2.7.1.1, 2.7.1.2; GLUCOKIN-RXN)
   enzyme: hexokinase, encoded by Zm00033ab080530, Zm00033ab118620, Zm00033ab127480, Zm00033ab149410, Zm00033ab162720, Zm00033ab163690, Zm00033ab300810, Zm00033ab302540, Zm00033ab311270, Zm00033ab374880, Zm00033ab384920, Zm00033ab405030, Zm00033ab452010
3. α-D-glucose 6-phosphate <=> β-D-fructofuranose 6-phosphate (EC 5.3.1.9; PGLUCISOM-RXN)
   enzyme: glucose-6-phosphate isomerase, encoded by Zm00033ab062370, Zm00033ab106550, Zm00033ab334800, Zm00033ab417030
4. β-D-fructofuranose + ATP => H+ + β-D-fructofuranose 6-phosphate + ADP (EC 2.7.1.4; FRUCTOKINASE-RXN)
   enzyme: fructokinase, encoded by Zm00033ab052930, Zm00033ab094840, Zm00033ab153080, Zm00033ab156110, Zm00033ab276410, Zm00033ab387140, Zm00033ab393680
   follows step 1

Genes (46): Zm00033ab016020, Zm00033ab070460, Zm00033ab070490, Zm00033ab079060, Zm00033ab087890, Zm00033ab096560, Zm00033ab137970, Zm00033ab147830, Zm00033ab191580, Zm00033ab192260, Zm00033ab201150, Zm00033ab213260, Zm00033ab222300, Zm00033ab242700, Zm00033ab244000, Zm00033ab257140, Zm00033ab257600, Zm00033ab360780, Zm00033ab360840, Zm00033ab447050, Zm00033ab447060, Zm00033ab452480, Zm00033ab080530, Zm00033ab118620, Zm00033ab127480, Zm00033ab149410, Zm00033ab162720, Zm00033ab163690, Zm00033ab300810, Zm00033ab302540, Zm00033ab311270, Zm00033ab374880, Zm00033ab384920, Zm00033ab405030, Zm00033ab452010, Zm00033ab062370, Zm00033ab106550, Zm00033ab334800, Zm00033ab417030, Zm00033ab052930, Zm00033ab094840, Zm00033ab153080, Zm00033ab156110, Zm00033ab276410, Zm00033ab387140, Zm00033ab393680
